A KEGG organism pathway
Organism: Daphnia pulex (common water flea) (Eukaryotes > Animals > other Arthropods > Crustaceans)
Derived from the reference map by orthology, which does not show that the pathway is active here.

Reaction sequence 1:
(1) Propanoyl-CoA => (S)-Methylmalonyl-CoA. ATP + Propanoyl-CoA + HCO3- <=> ADP + Orthophosphate + (S)-Methylmalonyl-CoA (R01859, EC 6.4.1.3). Catalysed by propionyl-CoA carboxylase alpha subunit: DAPPUDRAFT_187192; propionyl-CoA carboxylase beta subunit: DAPPUDRAFT_301272.
(2) (S)-Methylmalonyl-CoA <=> (R)-Methylmalonyl-CoA. (R)-Methylmalonyl-CoA <=> (S)-Methylmalonyl-CoA (R02765, EC 5.1.99.1). Catalysed by methylmalonyl-CoA/ethylmalonyl-CoA epimerase: DAPPUDRAFT_41153.
(3) (R)-Methylmalonyl-CoA <=> Succinyl-CoA (R00833, EC 5.4.99.2). Catalysed by methylmalonyl-CoA mutase: DAPPUDRAFT_311841.

Reaction sequence 2 (genes listed for only part of it):
(1) L-Leucine <=> 4-Methyl-2-oxopentanoate. L-Leucine + 2-Oxoglutarate <=> 4-Methyl-2-oxopentanoate + L-Glutamate (R01090, EC 2.6.1.42). Catalysed by branched-chain amino acid aminotransferase: DAPPUDRAFT_300660.
(2) 4-Methyl-2-oxopentanoate + Enzyme N6-(lipoyl)lysine => [Dihydrolipoyllysine-residue (2-methylpropanoyl)transferase] S-(3-methylbutanoyl)dihydrolipoyllysine. 4-Methyl-2-oxopentanoate + Thiamin diphosphate <=> 3-Methyl-1-hydroxybutyl-ThPP + CO2 (R07601, EC 1.2.4.4). Catalysed by 2-oxoisovalerate dehydrogenase E1 component subunit alpha: DAPPUDRAFT_301077; 2-oxoisovalerate dehydrogenase E1 component subunit beta: DAPPUDRAFT_300984. Then: 3-Methyl-1-hydroxybutyl-ThPP + Enzyme N6-(lipoyl)lysine <=> [Dihydrolipoyllysine-residue (2-methylpropanoyl)transferase] S-(3-methylbutanoyl)dihydrolipoyllysine + Thiamin diphosphate (R07602, EC 1.2.4.4). Catalysed by 2-oxoisovalerate dehydrogenase E1 component subunit alpha: DAPPUDRAFT_301077; 2-oxoisovalerate dehydrogenase E1 component subunit beta: DAPPUDRAFT_300984.
(3) [Dihydrolipoyllysine-residue (2-methylpropanoyl)transferase] S-(3-methylbutanoyl)dihydrolipoyllysine => 3-Methylbutanoyl-CoA + Enzyme N6-(dihydrolipoyl)lysine. 3-Methylbutanoyl-CoA + Enzyme N6-(dihydrolipoyl)lysine <=> CoA + [Dihydrolipoyllysine-residue (2-methylpropanoyl)transferase] S-(3-methylbutanoyl)dihydrolipoyllysine (R04097, EC 2.3.1.168). Catalysed by 2-oxoisovalerate dehydrogenase E2 component (dihydrolipoyl transacylase): DAPPUDRAFT_192475.
(4) Enzyme N6-(dihydrolipoyl)lysine => Enzyme N6-(lipoyl)lysine. Enzyme N6-(dihydrolipoyl)lysine + NAD+ <=> Enzyme N6-(lipoyl)lysine + NADH + H+ (R07618, EC 1.8.1.4). Catalysed by dihydrolipoyl dehydrogenase: DAPPUDRAFT_197043.
(5) From the product of step 3: 3-Methylbutanoyl-CoA => 3-Methylcrotonyl-CoA. 3-Methylbutanoyl-CoA + FAD <=> 3-Methylcrotonyl-CoA + FADH2 (R04095, EC 1.3.8.4, 1.3.8.7). Catalysed by acyl-CoA dehydrogenase: DAPPUDRAFT_188892, DAPPUDRAFT_49331, DAPPUDRAFT_62934; isovaleryl-CoA dehydrogenase: DAPPUDRAFT_53968.
(6) 3-Methylcrotonyl-CoA => 3-Methylglutaconyl-CoA. ATP + 3-Methylcrotonyl-CoA + HCO3- <=> ADP + Orthophosphate + 3-Methylglutaconyl-CoA (R04138, EC 6.4.1.4). Catalysed by 3-methylcrotonyl-CoA carboxylase alpha subunit: DAPPUDRAFT_302840; 3-methylcrotonyl-CoA carboxylase beta subunit: DAPPUDRAFT_303340.
(7) 3-Methylglutaconyl-CoA <=> (S)-3-Hydroxy-3-methylglutaryl-CoA. Reaction R02085. No gene is listed for this step.
(8) (S)-3-Hydroxy-3-methylglutaryl-CoA => Acetoacetate. (S)-3-Hydroxy-3-methylglutaryl-CoA <=> Acetyl-CoA + Acetoacetate (R01360, EC 4.1.3.4). Catalysed by hydroxymethylglutaryl-CoA lyase: DAPPUDRAFT_307444.

Further reactions:
* 3-Methyl-2-oxobutanoic acid + Thiamin diphosphate => 2-Methyl-1-hydroxypropyl-ThPP. 3-Methyl-2-oxobutanoic acid + Thiamin diphosphate <=> 2-Methyl-1-hydroxypropyl-ThPP + CO2 (R07599, EC 1.2.4.4). Catalysed by 2-oxoisovalerate dehydrogenase E1 component subunit alpha: DAPPUDRAFT_301077; 2-oxoisovalerate dehydrogenase E1 component subunit beta: DAPPUDRAFT_300984.
* 2-Methyl-1-hydroxypropyl-ThPP + Enzyme N6-(lipoyl)lysine <=> [Dihydrolipoyllysine-residue (2-methylpropanoyl)transferase] S-(2-methylpropanoyl)dihydrolipoyllysine + Thiamin diphosphate (R07600, EC 1.2.4.4). Catalysed by 2-oxoisovalerate dehydrogenase E1 component subunit alpha: DAPPUDRAFT_301077; 2-oxoisovalerate dehydrogenase E1 component subunit beta: DAPPUDRAFT_300984.
* (S)-3-Methyl-2-oxopentanoic acid + Thiamin diphosphate => 2-Methyl-1-hydroxybutyl-ThPP. (S)-3-Methyl-2-oxopentanoic acid + Thiamin diphosphate <=> 2-Methyl-1-hydroxybutyl-ThPP + CO2 (R07603, EC 1.2.4.4). Catalysed by 2-oxoisovalerate dehydrogenase E1 component subunit alpha: DAPPUDRAFT_301077; 2-oxoisovalerate dehydrogenase E1 component subunit beta: DAPPUDRAFT_300984.
* Enzyme N6-(lipoyl)lysine + 2-Methyl-1-hydroxybutyl-ThPP => [Dihydrolipoyllysine-residue (2-methylpropanoyl)transferase] S-(2-methylbutanoyl)dihydrolipoyllysine + Thiamin diphosphate. 2-Methyl-1-hydroxybutyl-ThPP + Enzyme N6-(lipoyl)lysine <=> [Dihydrolipoyllysine-residue (2-methylpropanoyl)transferase] S-(2-methylbutanoyl)dihydrolipoyllysine + Thiamin diphosphate (R07604, EC 1.2.4.4). Catalysed by 2-oxoisovalerate dehydrogenase E1 component subunit alpha: DAPPUDRAFT_301077; 2-oxoisovalerate dehydrogenase E1 component subunit beta: DAPPUDRAFT_300984.
* [Dihydrolipoyllysine-residue (2-methylpropanoyl)transferase] S-(2-methylbutanoyl)dihydrolipoyllysine => (S)-2-Methylbutanoyl-CoA + Enzyme N6-(dihydrolipoyl)lysine. (S)-2-Methylbutanoyl-CoA + Enzyme N6-(dihydrolipoyl)lysine <=> CoA + [Dihydrolipoyllysine-residue (2-methylpropanoyl)transferase] S-(2-methylbutanoyl)dihydrolipoyllysine (R03174, EC 2.3.1.168). Catalysed by 2-oxoisovalerate dehydrogenase E2 component (dihydrolipoyl transacylase): DAPPUDRAFT_192475.
* (S)-2-Methylbutanoyl-CoA => 2-Methylbut-2-enoyl-CoA. (S)-2-Methylbutanoyl-CoA + Acceptor <=> 2-Methylbut-2-enoyl-CoA + Reduced acceptor (R03172, EC 1.3.8.1, 1.3.8.5, 1.3.8.7). Catalysed by butyryl-CoA dehydrogenase: DAPPUDRAFT_304439; acyl-CoA dehydrogenase: DAPPUDRAFT_188892, DAPPUDRAFT_49331, DAPPUDRAFT_62934; short-chain 2-methylacyl-CoA dehydrogenase: DAPPUDRAFT_216649.
* 2-Methylbut-2-enoyl-CoA => (2S,3S)-3-Hydroxy-2-methylbutanoyl-CoA. (2S,3S)-3-Hydroxy-2-methylbutanoyl-CoA <=> 2-Methylbut-2-enoyl-CoA + H2O (R04204, EC 4.2.1.17). Catalysed by enoyl-CoA hydratase: DAPPUDRAFT_322268; enoyl-CoA hydratase / long-chain 3-hydroxyacyl-CoA dehydrogenase: DAPPUDRAFT_302417.
* (2S,3S)-3-Hydroxy-2-methylbutanoyl-CoA <=> 2-Methylacetoacetyl-CoA. (2S,3S)-3-Hydroxy-2-methylbutanoyl-CoA + NAD+ <=> 2-Methylacetoacetyl-CoA + NADH + H+ (R04203, EC 1.1.1.178, 1.1.1.35). Catalysed by 3-hydroxyacyl-CoA dehydrogenase: DAPPUDRAFT_57769; 3-hydroxyacyl-CoA dehydrogenase / 3-hydroxy-2-methylbutyryl-CoA dehydrogenase: DAPPUDRAFT_299789.
* 2-Methylacetoacetyl-CoA => Propanoyl-CoA + Acetyl-CoA. Propanoyl-CoA + Acetyl-CoA <=> CoA + 2-Methylacetoacetyl-CoA (R00927, EC 2.3.1.16). Catalysed by acetyl-CoA acyltransferase 2: DAPPUDRAFT_58917; acetyl-CoA acyltransferase: DAPPUDRAFT_50689.
* Acetyl-CoA <=> Acetoacetyl-CoA. 2 Acetyl-CoA <=> CoA + Acetoacetyl-CoA (R00238, EC 2.3.1.16, 2.3.1.9). Catalysed by acetyl-CoA C-acetyltransferase: DAPPUDRAFT_228205, DAPPUDRAFT_305699; acetyl-CoA acyltransferase 2: DAPPUDRAFT_58917; acetyl-CoA acyltransferase: DAPPUDRAFT_50689.
* Acetyl-CoA + Acetoacetyl-CoA => (S)-3-Hydroxy-3-methylglutaryl-CoA. (S)-3-Hydroxy-3-methylglutaryl-CoA + CoA <=> Acetyl-CoA + H2O + Acetoacetyl-CoA (R01978, EC 2.3.3.10). Catalysed by hydroxymethylglutaryl-CoA synthase: DAPPUDRAFT_304262, DAPPUDRAFT_304264, DAPPUDRAFT_319632.
* [Dihydrolipoyllysine-residue (2-methylpropanoyl)transferase] S-(2-methylpropanoyl)dihydrolipoyllysine => 2-Methylpropanoyl-CoA + Enzyme N6-(dihydrolipoyl)lysine. 2-Methylpropanoyl-CoA + Enzyme N6-(dihydrolipoyl)lysine <=> CoA + [Dihydrolipoyllysine-residue (2-methylpropanoyl)transferase] S-(2-methylpropanoyl)dihydrolipoyllysine (R02662, EC 2.3.1.168). Catalysed by 2-oxoisovalerate dehydrogenase E2 component (dihydrolipoyl transacylase): DAPPUDRAFT_192475.
* 2-Methylpropanoyl-CoA => 2-Methylprop-2-enoyl-CoA. 2-Methylpropanoyl-CoA + Acceptor <=> 2-Methylprop-2-enoyl-CoA + Reduced acceptor (R02661, EC 1.3.8.1, 1.3.8.5, 1.3.8.7, 1.3.99.-). Catalysed by butyryl-CoA dehydrogenase: DAPPUDRAFT_304439; acyl-CoA dehydrogenase: DAPPUDRAFT_188892, DAPPUDRAFT_49331, DAPPUDRAFT_62934; short-chain 2-methylacyl-CoA dehydrogenase: DAPPUDRAFT_216649; isobutyryl-CoA dehydrogenase: DAPPUDRAFT_187305.
* 2-Methylprop-2-enoyl-CoA => (S)-3-Hydroxyisobutyryl-CoA. 2-Methylprop-2-enoyl-CoA + H2O <=> (S)-3-Hydroxyisobutyryl-CoA (R04224, EC 4.2.1.17). Catalysed by enoyl-CoA hydratase: DAPPUDRAFT_322268; enoyl-CoA hydratase / long-chain 3-hydroxyacyl-CoA dehydrogenase: DAPPUDRAFT_302417.
* (S)-3-Hydroxyisobutyryl-CoA => (S)-3-Hydroxyisobutyrate. (S)-3-Hydroxyisobutyryl-CoA + H2O <=> CoA + (S)-3-Hydroxyisobutyrate (R05064, EC 3.1.2.4). Catalysed by 3-hydroxyisobutyryl-CoA hydrolase: DAPPUDRAFT_46163.
* (S)-3-Hydroxyisobutyrate <=> (S)-Methylmalonate semialdehyde. (S)-3-Hydroxyisobutyrate + NAD+ <=> (S)-Methylmalonate semialdehyde + NADH + H+ (R05066, EC 1.1.1.31). Catalysed by 3-hydroxyisobutyrate dehydrogenase: DAPPUDRAFT_302347.
* (S)-Methylmalonate semialdehyde => Methylmalonate. (S)-Methylmalonate semialdehyde + NAD+ + H2O <=> Methylmalonate + NADH + H+ (R03869, EC 1.2.1.3). Catalysed by aldehyde dehydrogenase (NAD+): DAPPUDRAFT_215225, DAPPUDRAFT_305826, DAPPUDRAFT_51170, DAPPUDRAFT_60686; aldehyde dehydrogenase family 9 member A1: DAPPUDRAFT_302871; aldehyde dehydrogenase family 7 member A1: DAPPUDRAFT_242599, DAPPUDRAFT_302712.
* Methylmalonate => (R)-Methylmalonyl-CoA. Methylmalonate + CoA + ATP <=> (R)-Methylmalonyl-CoA + AMP + Diphosphate (R03383, EC 6.2.1.-). Catalysed by malonyl-CoA/methylmalonyl-CoA synthetase: DAPPUDRAFT_304782, DAPPUDRAFT_304783.
* 3-Methylcrotonyl-CoA <=> 3-Hydroxyisovaleryl-CoA. 3-Hydroxyisovaleryl-CoA <=> 3-Methylcrotonyl-CoA + H2O (R04137, EC 4.2.1.17). Catalysed by enoyl-CoA hydratase: DAPPUDRAFT_322268; enoyl-CoA hydratase / long-chain 3-hydroxyacyl-CoA dehydrogenase: DAPPUDRAFT_302417.
* Acetoacetate <=> Acetoacetyl-CoA. Succinyl-CoA + Acetoacetate <=> Succinate + Acetoacetyl-CoA (R00410, EC 2.8.3.5). Catalysed by 3-oxoacid CoA-transferase: DAPPUDRAFT_220335.
* L-Valine <=> 3-Methyl-2-oxobutanoic acid. L-Valine + 2-Oxoglutarate <=> 3-Methyl-2-oxobutanoic acid + L-Glutamate (R01214, EC 2.6.1.42). Catalysed by branched-chain amino acid aminotransferase: DAPPUDRAFT_300660.
* (R)-3-Amino-2-methylpropanoate <=> 2-Methyl-3-oxopropanoate. (R)-3-Amino-2-methylpropanoate + Pyruvate <=> 2-Methyl-3-oxopropanoate + L-Alanine (R02050, EC 2.6.1.40). Catalysed by alanine-glyoxylate transaminase / (R)-3-amino-2-methylpropionate-pyruvate transaminase: DAPPUDRAFT_128102.
* 2-Methyl-3-oxopropanoate => Propanoyl-CoA. 2-Methyl-3-oxopropanoate + CoA + NAD+ <=> Propanoyl-CoA + CO2 + NADH + H+ (R00922, EC 1.2.1.27). Catalysed by malonate-semialdehyde dehydrogenase (acetylating) / methylmalonate-semialdehyde dehydrogenase: DAPPUDRAFT_303718.
* L-Isoleucine <=> (S)-3-Methyl-2-oxopentanoic acid. L-Isoleucine + 2-Oxoglutarate <=> (S)-3-Methyl-2-oxopentanoic acid + L-Glutamate (R02199, EC 2.6.1.42). Catalysed by branched-chain amino acid aminotransferase: DAPPUDRAFT_300660.
* L-3-Aminoisobutanoate <=> (S)-Methylmalonate semialdehyde. L-3-Aminoisobutanoate + 2-Oxoglutarate <=> (S)-Methylmalonate semialdehyde + L-Glutamate (R04188, EC 2.6.1.22). Catalysed by 4-aminobutyrate aminotransferase / (S)-3-amino-2-methylpropionate transaminase: DAPPUDRAFT_128904, DAPPUDRAFT_213117, DAPPUDRAFT_213935, DAPPUDRAFT_322315.

The pathway described above: Valine, leucine and isoleucine degradation - Daphnia pulex (common water flea)
KEGG pathway dpx00280
Class: Metabolism > Amino acid metabolism

Modules complete in this genome:
* Propanoyl-CoA metabolism, propanoyl-CoA => succinyl-CoA (M00741)
